MapMan bin: Multi-process regulation > UPR (Unfolded Protein Response) signalling
Species: Hordeum vulgare
Database: MapMan bin assignment (PLAZA 5.0)
Identifier: 27.11
Parent bin: Multi-process regulation
Child terms with annotated genes: Multi-process regulation > UPR (Unfolded Protein Response) signalling > IRE1-bZIP60 pathway (11); Multi-process regulation > UPR (Unfolded Protein Response) signalling > S1P/S2P-bZIP17/28 pathway (5)

Multi-process regulation > UPR (Unfolded Protein Response) signalling > IRE1-bZIP60 pathway (11):
- Horvu_MOREX_1H01G302400
- Horvu_MOREX_3H01G184900
- Horvu_MOREX_5H01G141300
- Horvu_MOREX_3H01G346100
- Horvu_MOREX_7H01G554000
- Horvu_MOREX_6H01G559700
- Horvu_MOREX_4H01G188200
- Horvu_MOREX_3H01G184800
- Horvu_MOREX_4H01G507100
- Horvu_MOREX_7H01G463600
- Horvu_MOREX_5H01G428100

Multi-process regulation > UPR (Unfolded Protein Response) signalling > S1P/S2P-bZIP17/28 pathway (5):
Horvu_MOREX_1H01G401600, Horvu_MOREX_2H01G168000, Horvu_MOREX_3H01G347100, Horvu_MOREX_7H01G007100, Horvu_MOREX_7H01G136200
